# Dioxin degradation - Streptomyces rimosus
KEGG pathway srim00621
Organism: Streptomyces rimosus (Prokaryotes > Bacteria > Actinomycetota > Streptomyces)
The steps and any description are KEGG's general ones. This genome's genes are matched to them by orthology.
Only part of this genome's gene assignments is listed here.
Class: Metabolism > Xenobiotics biodegradation and metabolism

Dioxins and dioxin-like compounds, including PCDDs, PCDFs and PCBs, are persistent organic pollutants (POPs) that are resistant to environmental degradation. However, POPs can be degraded by certain microorganisms with acquisition of a novel set of enzymes, such as biphenyl degradation by Paraburkholderia xenovorans LB400 involving four novel enzymes encoded in operon-like structures. DDT, another POP, and carbazol are also known to be degraded in similar pathways.

Reactions
- 2-Hydroxymuconate <=> gamma-Oxalocrotonate (R03966, EC 5.3.2.6). Catalysed by 4-oxalocrotonate tautomerase: CP984_07870, CP984_35920.
